A KEGG organism pathway
Organism: Vibrio rotiferianus (Prokaryotes > Bacteria > other Gammaproteobacteria > Vibrio)
Derived from the reference map by orthology, which does not show that the pathway is active here.

[Reactions]
- UDP-N-acetyl-alpha-D-glucosamine => UDP-N-acetyl-3-(1-carboxyvinyl)-D-glucosamine. Phosphoenolpyruvate + UDP-N-acetyl-alpha-D-glucosamine <=> UDP-N-acetyl-3-(1-carboxyvinyl)-D-glucosamine + Orthophosphate (R00660, EC 2.5.1.7). Catalysed by UDP-N-acetylglucosamine 1-carboxyvinyltransferase: BSZ04_10100.
- UDP-N-acetyl-3-(1-carboxyvinyl)-D-glucosamine => UDP-N-acetylmuramate. UDP-N-acetylmuramate + NAD+ <=> UDP-N-acetyl-3-(1-carboxyvinyl)-D-glucosamine + NADH + H+ (R03191, EC 1.3.1.98). Catalysed by UDP-N-acetylmuramate dehydrogenase: BSZ04_24200.
- UDP-N-acetylmuramate => UDP-N-acetylmuramoyl-L-alanine. ATP + UDP-N-acetylmuramate + L-Alanine <=> ADP + Orthophosphate + UDP-N-acetylmuramoyl-L-alanine (R03193, EC 6.3.2.8). Catalysed by UDP-N-acetylmuramate--alanine ligase: BSZ04_21180.
- UDP-N-acetylmuramoyl-L-alanine => UDP-N-acetylmuramoyl-L-alanyl-D-glutamate. ATP + UDP-N-acetylmuramoyl-L-alanine + D-Glutamate <=> ADP + Orthophosphate + UDP-N-acetylmuramoyl-L-alanyl-D-glutamate (R02783, EC 6.3.2.9). Catalysed by UDP-N-acetylmuramoylalanine--D-glutamate ligase: murD (BSZ04_21195).
- UDP-N-acetylmuramoyl-L-alanyl-gamma-D-glutamyl-L-lysine + D-Alanyl-D-alanine => UDPMurNAc(oyl-L-Ala-D-gamma-Glu-L-Lys-D-Ala-D-Ala). ATP + UDP-N-acetylmuramoyl-L-alanyl-gamma-D-glutamyl-L-lysine + D-Alanyl-D-alanine <=> ADP + Orthophosphate + UDPMurNAc(oyl-L-Ala-D-gamma-Glu-L-Lys-D-Ala-D-Ala) (R04573, EC 6.3.2.10). Catalysed by UDP-N-acetylmuramoyl-tripeptide--D-alanyl-D-alanine ligase: murF (BSZ04_21205).
- UDPMurNAc(oyl-L-Ala-D-gamma-Glu-L-Lys-D-Ala-D-Ala) + di-trans,poly-cis-Undecaprenyl phosphate => MurAc(oyl-L-Ala-D-gamma-Glu-L-Lys-D-Ala-D-Ala)-diphospho-undecaprenol. UDPMurNAc(oyl-L-Ala-D-gamma-Glu-L-Lys-D-Ala-D-Ala) + di-trans,poly-cis-Undecaprenyl phosphate <=> UMP + MurAc(oyl-L-Ala-D-gamma-Glu-L-Lys-D-Ala-D-Ala)-diphospho-undecaprenol (R05629, EC 2.7.8.13). Catalysed by phospho-N-acetylmuramoyl-pentapeptide-transferase: BSZ04_21200.
- MurAc(oyl-L-Ala-D-gamma-Glu-L-Lys-D-Ala-D-Ala)-diphospho-undecaprenol => Undecaprenyl-diphospho-N-acetylmuramoyl-(N-acetylglucosamine)-L-alanyl-gamma-D-glutamyl-L-lysyl-D-alanyl-D-alanine. MurAc(oyl-L-Ala-D-gamma-Glu-L-Lys-D-Ala-D-Ala)-diphospho-undecaprenol + UDP-N-acetyl-alpha-D-glucosamine <=> Undecaprenyl-diphospho-N-acetylmuramoyl-(N-acetylglucosamine)-L-alanyl-gamma-D-glutamyl-L-lysyl-D-alanyl-D-alanine + UDP (R05662, EC 2.4.1.227). Catalysed by UDP-N-acetylglucosamine--N-acetylmuramyl-(pentapeptide) pyrophosphoryl-undecaprenol N-acetylglucosamine transferase: BSZ04_21185.
- UDP-N-acetylmuramoyl-L-alanyl-D-glutamate => UDP-N-acetylmuramoyl-L-alanyl-gamma-D-glutamyl-meso-2,6-diaminopimelate. ATP + UDP-N-acetylmuramoyl-L-alanyl-D-glutamate + meso-2,6-Diaminoheptanedioate <=> ADP + Orthophosphate + UDP-N-acetylmuramoyl-L-alanyl-gamma-D-glutamyl-meso-2,6-diaminopimelate (R02788, EC 6.3.2.13). Catalysed by UDP-N-acetylmuramoyl-L-alanyl-D-glutamate--2,6-diaminopimelate ligase: BSZ04_21210.
- UDP-N-acetylmuramoyl-L-alanyl-gamma-D-glutamyl-meso-2,6-diaminopimelate + D-Alanyl-D-alanine => UDP-N-acetylmuramoyl-L-alanyl-D-glutamyl-6-carboxy-L-lysyl-D-alanyl-D-alanine. ATP + UDP-N-acetylmuramoyl-L-alanyl-gamma-D-glutamyl-meso-2,6-diaminopimelate + D-Alanyl-D-alanine <=> ADP + Orthophosphate + UDP-N-acetylmuramoyl-L-alanyl-D-glutamyl-6-carboxy-L-lysyl-D-alanyl-D-alanine (R04617, EC 6.3.2.10). Catalysed by UDP-N-acetylmuramoyl-tripeptide--D-alanyl-D-alanine ligase: murF.
- UDP-N-acetylmuramoyl-L-alanyl-D-glutamyl-6-carboxy-L-lysyl-D-alanyl-D-alanine + di-trans,poly-cis-Undecaprenyl phosphate => Undecaprenyl-diphospho-N-acetylmuramoyl-L-alanyl-D-glutamyl-meso-2,6-diaminopimeloyl-D-alanyl-D-alanine. UDP-N-acetylmuramoyl-L-alanyl-D-glutamyl-6-carboxy-L-lysyl-D-alanyl-D-alanine + di-trans,poly-cis-Undecaprenyl phosphate <=> UMP + Undecaprenyl-diphospho-N-acetylmuramoyl-L-alanyl-D-glutamyl-meso-2,6-diaminopimeloyl-D-alanyl-D-alanine (R05630, EC 2.7.8.13). Catalysed by phospho-N-acetylmuramoyl-pentapeptide-transferase: BSZ04_21200.
- Undecaprenyl-diphospho-N-acetylmuramoyl-L-alanyl-D-glutamyl-meso-2,6-diaminopimeloyl-D-alanyl-D-alanine => Undecaprenyl-diphospho-N-acetylmuramoyl-(N-acetylglucosamine)-L-alanyl-D-glutamyl-meso-2,6-diaminopimeloyl-D-alanyl-D-alanine. Undecaprenyl-diphospho-N-acetylmuramoyl-L-alanyl-D-glutamyl-meso-2,6-diaminopimeloyl-D-alanyl-D-alanine + UDP-N-acetyl-alpha-D-glucosamine <=> Undecaprenyl-diphospho-N-acetylmuramoyl-(N-acetylglucosamine)-L-alanyl-D-glutamyl-meso-2,6-diaminopimeloyl-D-alanyl-D-alanine + UDP (R05032, EC 2.4.1.227). Catalysed by UDP-N-acetylglucosamine--N-acetylmuramyl-(pentapeptide) pyrophosphoryl-undecaprenol N-acetylglucosamine transferase: BSZ04_21185.
- UDP-N-acetyl-3-(1-carboxyvinyl)-D-glucosamine => UDP-N-acetylmuramate. UDP-N-acetylmuramate + NADP+ <=> UDP-N-acetyl-3-(1-carboxyvinyl)-D-glucosamine + NADPH + H+ (R03192, EC 1.3.1.98). Catalysed by UDP-N-acetylmuramate dehydrogenase: BSZ04_24200.
- D-Alanine <=> D-Alanyl-D-alanine. ATP + 2 D-Alanine <=> ADP + Orthophosphate + D-Alanyl-D-alanine (R01150, EC 6.3.2.4). Catalysed by D-alanine-D-alanine ligase: BSZ04_08410, BSZ04_18775.
- trans,trans-Farnesyl diphosphate => di-trans,poly-cis-Undecaprenyl diphosphate. trans,trans-Farnesyl diphosphate + 8 Isopentenyl diphosphate <=> di-trans,poly-cis-Undecaprenyl diphosphate + 8 Diphosphate (R06447, EC 2.5.1.31). Catalysed by undecaprenyl diphosphate synthase: BSZ04_11940.
- di-trans,poly-cis-Undecaprenyl diphosphate => di-trans,poly-cis-Undecaprenyl phosphate. di-trans,poly-cis-Undecaprenyl diphosphate + H2O <=> di-trans,poly-cis-Undecaprenyl phosphate + Orthophosphate (R05627, EC 3.6.1.27). Catalysed by undecaprenyl-diphosphatase: BSZ04_21405; undecaprenyl-diphosphatase: BSZ04_21540.

[Other genes on the map]
- BSZ04_03380: monofunctional biosynthetic peptidoglycan transglycosylase [K03814; EC 2.4.99.28]
- BSZ04_09600: penicillin-sensitive transpeptidase [K05366; EC 2.4.99.28, 3.4.16.4]
- BSZ04_11010: penicillin-binding protein 1B [K05365; EC 2.4.99.28, 3.4.16.4]
- BSZ04_21190: putative lipid II flippase FtsW [K03588; EC 2.4.99.28]
- BSZ04_04080: rod shape-determining protein RodA [K05837; EC 2.4.99.28]
- BSZ04_19915: rod shape-determining protein RodA [K05837; EC 2.4.99.28]
- BSZ04_11495: penicillin-binding protein 2 [K05515; EC 3.4.16.4]
- BSZ04_19910: penicillin-binding protein 2 [K05515; EC 3.4.16.4]
- BSZ04_21215: peptidoglycan glycosyltransferase FtsI [K03587; EC 3.4.16.4]
- BSZ04_03205: D-alanyl-D-alanine carboxypeptidase [K07258; EC 3.4.16.4]
- BSZ04_06345: D-alanyl-D-alanine carboxypeptidase [K07258; EC 3.4.16.4]
- BSZ04_19925: D-alanyl-D-alanine carboxypeptidase [K07258; EC 3.4.16.4]
- BSZ04_11155: serine-type D-Ala-D-Ala carboxypeptidase [K07259; EC 3.4.16.4, 3.4.21.-]

The pathway described above: Peptidoglycan biosynthesis - Vibrio rotiferianus
KEGG pathway vro00550
Class: Metabolism > Glycan biosynthesis and metabolism
